Cell wall organisation > cell wall hydroxycinnamic acids > hydroxycinnamaldehyde dehydrogenase
Solanum lycopersicum, MapMan bin assignment (MapMan store resource 539)

Identifier: 21.5.1
Parent bin: Cell wall organisation > cell wall hydroxycinnamic acids

Genes assigned to this bin (1):
- LOC101247788 (aldehyde dehydrogenase 1)
